MapMan bin: Protein modification > cysteine disulfide formation > mitochondrion
Species: Marchantia polymorpha
Database: MapMan bin assignment (PLAZA 5.0)
Identifier: 18.12.3
Parent bin: Protein modification > cysteine disulfide formation
Child terms with annotated genes: Protein modification > cysteine disulfide formation > mitochondrion > sulfhydryl oxidase (ERV1) (1); Protein modification > cysteine disulfide formation > mitochondrion > disulfide carrier protein (MIA40) (1)

Protein modification > cysteine disulfide formation > mitochondrion > sulfhydryl oxidase (ERV1) (1):
- Mapoly0036s0053

Protein modification > cysteine disulfide formation > mitochondrion > disulfide carrier protein (MIA40) (1):
Mapoly0093s0036
